GDP-alpha-D-mannose biosynthesis in Epichloe festucae Fl1

Class: Nucleotide-sugar biosynthesis. Proteins placed by automatic annotation (unreviewed entries).

Sub-pathway: alpha-D-mannose 1-phosphate from D-fructose 6-phosphate
Step 2 of 2: phosphomannomutase (EC 5.4.2.8). Genes: PMM1 (C2857_005525, A0A7S9KSV4)
  alpha-D-mannose 1-phosphate = D-mannose 6-phosphate [RHEA:11140]
